L-valine biosynthesis in Arthrobacter subterraneus

Class: Amino-acid biosynthesis. Proteins placed by automatic annotation (unreviewed entries).

Sub-pathway: L-valine from pyruvate
Step 1 of 4: acetolactate synthase (EC 2.2.1.6). Genes: SAMN04488693_103120 (A0A1G8FMD0), SAMN04488693_103119 (A0A1G8FMH2)
  2 pyruvate + H(+) = (2S)-2-acetolactate + CO2 [RHEA:25249]
Step 2 of 4: ketol-acid reductoisomerase (NADP(+)) (EC 1.1.1.86); ketol-acid reductoisomerase [NAD(P)(+)] (EC 1.1.1.383). Genes: ilvC (SAMN04488693_103118, A0A1G8FM90)
  (2R)-2,3-dihydroxy-3-methylbutanoate + NADP(+) = (2S)-2-acetolactate + NADPH + H(+) [RHEA:22068]
  (2R,3R)-2,3-dihydroxy-3-methylpentanoate + NADP(+) = (S)-2-ethyl-2-hydroxy-3-oxobutanoate + NADPH + H(+) [RHEA:13493]
Step 3 of 4: dihydroxy-acid dehydratase (EC 4.2.1.9). Genes: ilvD (SAMN04488693_103121, A0A1G8FMB5)
  (2R,3R)-2,3-dihydroxy-3-methylpentanoate = (S)-3-methyl-2-oxopentanoate + H2O [RHEA:27694]
  (2R)-2,3-dihydroxy-3-methylbutanoate = 3-methyl-2-oxobutanoate + H2O [RHEA:24809]
Step 4 of 4: branched-chain-amino-acid transaminase (EC 2.6.1.42). Genes: SAMN04488693_103109 (A0A1G8FLC5)
  L-valine + 2-oxoglutarate = 3-methyl-2-oxobutanoate + L-glutamate [RHEA:24813]
  L-leucine + 2-oxoglutarate = 4-methyl-2-oxopentanoate + L-glutamate [RHEA:18321]
  L-isoleucine + 2-oxoglutarate = (S)-3-methyl-2-oxopentanoate + L-glutamate [RHEA:24801]
